RPUSD1: predicted functional interactions
Reactome functional interaction network. Organism: Homo sapiens.

RPUSD1 has a predicted functional interaction (classifier score) with RPUSD2 (0.89), RPUSD4 (0.89), TSR3 (0.92).